One subsystem of AGORA2 Victivallis vadensis DSM 14823, a genome-scale metabolic model of Victivallis vadensis DSM 14823, version 2.01: 14 reactions and 26 genes.

- N-acetylneuraminate => N-acetyl-D-mannosamine + Pyruvate in the cytosol. N-Acetylneuraminate lyase (EC 4.1.3.3), encoded by Victivallis_vadensis_DSM_14823__.RAST.CDS.1527 or Victivallis_vadensis_DSM_14823__.RAST.CDS.3462.
- N-acetyl-D-glucosamine <=> N-acetyl-D-mannosamine in the cytosol. N-Acetylglucosamine 2-Epimerase (EC 5.1.3.8), encoded by Victivallis_vadensis_DSM_14823__.RAST.CDS.136 or Victivallis_vadensis_DSM_14823__.RAST.CDS.2269.
- H2O + UDP-N-acetyl-alpha-D-glucosamine(2-) <=> N-acetyl-D-mannosamine + H+ + UDP in the cytosol. UDP-N-acetyl-D-glucosamine 2-epimerase (Hydrolysis) (EC 3.2.1.183, 5.1.3.14, 5.1.3.7), encoded by Victivallis_vadensis_DSM_14823__.RAST.CDS.3684 or Victivallis_vadensis_DSM_14823__.RAST.CDS.3676 or Victivallis_vadensis_DSM_14823__.RAST.CDS.561.
- N-acetyl-D-glucosamine 6-phosphate(2-) + H2O => Acetate + D-Glucosamine 6-phosphate in the cytosol. N-Acetylglucosamine-6-Phosphate Deacetylase (EC 3.5.1.25), encoded by Victivallis_vadensis_DSM_14823__.RAST.CDS.3859 or Victivallis_vadensis_DSM_14823__.RAST.CDS.3457 or Victivallis_vadensis_DSM_14823__.RAST.CDS.3833.
- D-Glucosamine 6-phosphate + H2O => D-Fructose 6-phosphate + Ammonium in the cytosol. Glucosamine-6-Phosphate Deaminase (EC 3.5.99.6), encoded by Victivallis_vadensis_DSM_14823__.RAST.CDS.3530 or Victivallis_vadensis_DSM_14823__.RAST.CDS.3860.
- D-Fructose 6-phosphate + L-glutamine => D-Glucosamine 6-phosphate + L-glutamate in the cytosol. Glutamine-Fructose-6-Phosphate Transaminase (EC 2.6.1.16), encoded by Victivallis_vadensis_DSM_14823__.RAST.CDS.1464.
- N,N-diacetylchitobiose + H2O <=> 2 N-acetyl-D-glucosamine in the cytosol. Hexosaminidase (EC 3.2.1.52), encoded by Victivallis_vadensis_DSM_14823__.RAST.CDS.3882.
- CDPglucose => CDP-4-dehydro-6-deoxy-D-glucose + H2O in the cytosol. CDPglucose 4,6-hydro-lyase (EC 4.2.1.45), encoded by Victivallis_vadensis_DSM_14823__.RAST.CDS.4203.
- N-Acetyl-D-glucosamine 1-phosphate + H+ + UTP => Diphosphate + UDP-N-acetyl-alpha-D-glucosamine(2-) in the cytosol. UDP-N-Acetylglucosamine Diphosphorylase (EC 2.7.7.23), encoded by (Victivallis_vadensis_DSM_14823__.RAST.CDS.3473 and Victivallis_vadensis_DSM_14823__.RAST.CDS.3473) or Victivallis_vadensis_DSM_14823__.RAST.CDS.3310.
- UDP-N-acetyl-alpha-D-glucosamine(2-) <=> UDP-N-acetyl-D-mannosamine in the cytosol. UDP-N-acetylglucosamine 2-epimerase (EC 5.1.3.14), encoded by Victivallis_vadensis_DSM_14823__.RAST.CDS.561 or Victivallis_vadensis_DSM_14823__.RAST.CDS.3676 or Victivallis_vadensis_DSM_14823__.RAST.CDS.3684.
- UDP-N-acetyl-D-mannosamine + Undecaprenyl diphospho N-acetyl-glucosamine <=> N-Acetyl-beta-D-mannosaminyl-1,4-N-acetyl-D- glucosaminyldiphosphoundecaprenol + H+ + UDP in the cytosol. beta-1,4-N-acetylmannosaminyltransferase (EC 2.4.1.187), encoded by Victivallis_vadensis_DSM_14823__.RAST.CDS.1541.
- UDP-N-acetyl-alpha-D-glucosamine(2-) <=> UDP-N-acetyl-D-galactosamine(2-) in the cytosol. UDP-N-Acetylglucosamine 4-Epimerase (EC 5.1.3.7), encoded by Victivallis_vadensis_DSM_14823__.RAST.CDS.157 or Victivallis_vadensis_DSM_14823__.RAST.CDS.384 or Victivallis_vadensis_DSM_14823__.RAST.CDS.3674 or Victivallis_vadensis_DSM_14823__.RAST.CDS.1863 or Victivallis_vadensis_DSM_14823__.RAST.CDS.2535.
- (R)-3-Hydroxytetradecanoyl-[acyl-carrier protein] + UDP-N-acetyl-alpha-D-glucosamine(2-) <=> acyl carrier protein + UDP-3-O-(3-hydroxytetradecanoyl)-N-acetylglucosamine in the cytosol. UDP-N-acetylglucosamine acyltransferase (EC 2.3.1.129), encoded by Victivallis_vadensis_DSM_14823__.RAST.CDS.3515 or Victivallis_vadensis_DSM_14823__.RAST.CDS.2278.
- Phosphoenolpyruvate + UDP-N-acetyl-alpha-D-glucosamine(2-) <=> phosphate + UDP-N-acetyl-3-O-(1-carboxyvinyl)-D-glucosamine in the cytosol. UDP-N-acetylglucosamine 1-carboxyvinyltransferase (EC 2.5.1.7), encoded by Victivallis_vadensis_DSM_14823__.RAST.CDS.3690.

Genes: Victivallis_vadensis_DSM_14823__.RAST.CDS.136, Victivallis_vadensis_DSM_14823__.RAST.CDS.2269, Victivallis_vadensis_DSM_14823__.RAST.CDS.1527, Victivallis_vadensis_DSM_14823__.RAST.CDS.3462, Victivallis_vadensis_DSM_14823__.RAST.CDS.3859, Victivallis_vadensis_DSM_14823__.RAST.CDS.3457, Victivallis_vadensis_DSM_14823__.RAST.CDS.3833, Victivallis_vadensis_DSM_14823__.RAST.CDS.3882, Victivallis_vadensis_DSM_14823__.RAST.CDS.4203, Victivallis_vadensis_DSM_14823__.RAST.CDS.3530, Victivallis_vadensis_DSM_14823__.RAST.CDS.3860, Victivallis_vadensis_DSM_14823__.RAST.CDS.1464, Victivallis_vadensis_DSM_14823__.RAST.CDS.1541, Victivallis_vadensis_DSM_14823__.RAST.CDS.561, Victivallis_vadensis_DSM_14823__.RAST.CDS.3676, Victivallis_vadensis_DSM_14823__.RAST.CDS.3684, Victivallis_vadensis_DSM_14823__.RAST.CDS.157, Victivallis_vadensis_DSM_14823__.RAST.CDS.384, Victivallis_vadensis_DSM_14823__.RAST.CDS.3674, Victivallis_vadensis_DSM_14823__.RAST.CDS.1863, Victivallis_vadensis_DSM_14823__.RAST.CDS.2535, Victivallis_vadensis_DSM_14823__.RAST.CDS.3515, Victivallis_vadensis_DSM_14823__.RAST.CDS.2278, Victivallis_vadensis_DSM_14823__.RAST.CDS.3690, Victivallis_vadensis_DSM_14823__.RAST.CDS.3473, Victivallis_vadensis_DSM_14823__.RAST.CDS.3310

Subsystem: Aminosugar metabolism